UDP-N-acetyl-alpha-D-glucosamine biosynthesis in Obba rivulosa

Class: Nucleotide-sugar biosynthesis. Proteins placed by automatic annotation (unreviewed entries).

Sub-pathway: N-acetyl-alpha-D-glucosamine 1-phosphate from alpha-D-glucosamine 6-phosphate (route I)
Step 1 of 2: glucosamine-phosphate N-acetyltransferase (EC 2.3.1.4). Genes: OBBRIDRAFT_790485 (A0A8E2AZF5)
  D-glucosamine 6-phosphate + acetyl-CoA = N-acetyl-D-glucosamine 6-phosphate + CoA + H(+) [RHEA:10292]
Step 2 of 2: phosphoacetylglucosamine mutase (EC 5.4.2.3). Genes: OBBRIDRAFT_787546 (A0A8E2DUW7)
  N-acetyl-alpha-D-glucosamine 1-phosphate = N-acetyl-D-glucosamine 6-phosphate [RHEA:23804]

Sub-pathway: alpha-D-glucosamine 6-phosphate from D-fructose 6-phosphate
Step 1 of 1: glutamine--fructose-6-phosphate transaminase (isomerizing) (EC 2.6.1.16). Genes: OBBRIDRAFT_756243 (A0A8E2ARH2)
  D-fructose 6-phosphate + L-glutamine = D-glucosamine 6-phosphate + L-glutamate [RHEA:13237]

Not placed at a step:
Other members. Genes: OBBRIDRAFT_448449 (A0A8E2DUP7)
